Carbohydrate-active enzymes of one genome, by CAZy family (locus or protein name [GenBank protein]).
Glycoside Hydrolases (GH) in 39 proteins; GlycosylTransferases (GT) in 47 proteins; Polysaccharide Lyases (PL) in 2 proteins; Carbohydrate Esterases (CE) in 4 proteins; Auxiliary Activitys (AA) in 4 proteins; Carbohydrate-Binding Modules (CBM) in 12 proteins

GH3 (2): RBU55_10140 (NagZ) [WMJ03014.1]; RBU55_06910 (BglX) [WMJ01275.1]
GH13 (4): RBU55_14410 [WMJ02708.1]; RBU55_14350 (TreS) [WMJ02696.1]; RBU55_25210 (TreC) [WMI98819.1]; RBU55_14345 [WMJ02695.1]
GH17 (1): RBU55_08895 [WMJ01655.1]
GH17+GT2 (1): RBU55_05820 [WMJ01074.1]
GH18 (1): RBU55_16445 [WMI97171.1]
GH18+CBM12 (2): RBU55_21665 [WMI98157.1]; RBU55_10545 [WMJ01963.1]
GH19 (2): RBU55_07600 [WMJ01409.1]; RBU55_06260 [WMJ01154.1]
GH23 (6): RBU55_18445 [WMI97546.1]; RBU55_18690 [WMI97590.1]; RBU55_22345 [WMI98277.1]; RBU55_05380 (MltF) [WMJ00990.1]; RBU55_10070 [WMJ01881.1]; RBU55_11735 [WMJ02188.1]
GH23+CBM50+CBM50 (1): RBU55_13790 [WMJ02586.1]
GH24 (1): RBU55_30595 (fragment) [WMI99829.1]
GH39 (1): RBU55_26870 [WMI99128.1]
GH50 (1): RBU55_06575 [WMJ01212.1]
GH68 (1): RBU55_25505 [WMI98875.1]
GH73 (1): RBU55_08380 (FlgJ) [WMJ01557.1]
GH77 (1): RBU55_14415 (MalQ) [WMJ02709.1]
GH102 (1): RBU55_29095 [WMI99546.1]
GH103 (2): RBU55_27610 [WMI99267.1]; RBU55_27645 (MltB) [WMI99274.1]
GH186 (2): RBU55_02175 [WMJ00381.1]; RBU55_05575 [WMJ01027.1]
GHnc (4): RBU55_19395 [WMI97724.1]; RBU55_15045 [WMJ02830.1]; RBU55_09370 (MltG) [WMJ01746.1]; RBU55_27640 [WMI99273.1]
GT2 (11): RBU55_08400 [WMJ01561.1]; RBU55_14990 [WMJ02820.1]; RBU55_25075 [WMI98792.1]; RBU55_15135 [WMJ02846.1]; RBU55_02485 [WMJ00442.1]; RBU55_05170 (Alg8) [WMJ02986.1]; RBU55_26850 [WMJ03113.1]; RBU55_14995 [WMJ02821.1]; RBU55_02180 (MdoH) [WMJ00382.1]; RBU55_00935 (PgaC) [WMJ00150.1]; RBU55_15240 (ArnC) [WMJ02866.1]
GT2+GT2 (1): RBU55_18745 [WMJ03056.1]
GT2+GT2+GTnc (1): RBU55_08395 [WMJ01560.1]
GT2+GT4 (1): RBU55_08465 [WMJ01573.1]
GT4 (10): RBU55_22500 [WMI98304.1]; RBU55_04770 [WMJ00872.1]; RBU55_26880 [WMI99130.1]; RBU55_26865 [WMI99127.1]; RBU55_26875 [WMI99129.1]; RBU55_15005 [WMJ03036.1]; RBU55_02625 [WMJ00470.1]; RBU55_02655 [WMJ00476.1]; RBU55_24455 [WMI98671.1]; RBU55_02680 [WMJ00481.1]
GT5 (1): RBU55_14425 (GlgA) [WMJ02711.1]
GT9 (2): RBU55_02620 (RfaC) [WMJ00469.1]; RBU55_02615 (WaaF) [WMJ00468.1]
GT19 (1): RBU55_05935 (LpxB) [WMJ02990.1]
GT28 (1): RBU55_25745 (MurG) [WMI98923.1]
GT30 (1): RBU55_02740 (WaaA) [WMJ00491.1]
GT35 (1): RBU55_02060 [WMJ00359.1]
GT51 (4): RBU55_26655 (MrcB) [WMI99087.1]; RBU55_02330 [WMJ02968.1]; RBU55_29405 (MtgA) [WMI99606.1]; RBU55_03450 (PbpC) [WMJ00627.1]
GT73 (1): RBU55_28530 [WMI99438.1]
GT83 (1): RBU55_15225 (ArnT) [WMJ02864.1]
GT104 (1): RBU55_22230 (EarP) [WMI98258.1]
GT119 (2): RBU55_27650 (RodA) [WMJ03119.1]; RBU55_25750 (FtsW) [WMJ03103.1]
GT121 (2): RBU55_15000 [WMJ02822.1]; RBU55_02690 [WMJ00482.1]
GTnc (2): RBU55_16575 [WMI97197.1]; RBU55_02670 [WMJ00479.1]
PL5 (1): RBU55_05140 [WMJ00945.1]
PL7 (1): RBU55_29040 [WMI99535.1]
CE4 (1): RBU55_22810 (PuuE) [WMI98362.1]
CE4+GH153 (1): RBU55_00930 (PgaB) [WMJ00149.1]
CE9 (1): RBU55_05410 (NagA) [WMJ00996.1]
CE11 (1): RBU55_25715 (LpxC) [WMI98917.1]
AA10 (3): RBU55_16450 [WMI97172.1]; RBU55_21670 [WMI98158.1]; RBU55_10540 [WMJ01962.1]
AA10+CBM73 (1): RBU55_26170 (GbpA) [WMI98999.1]
CBM48+GH13 (3): RBU55_14355 (GlgB) [WMJ02697.1]; RBU55_14400 (GlgX) [WMJ02706.1]; RBU55_14420 (TreZ) [WMJ02710.1]
CBM50 (4): RBU55_01600 (LysM) [WMJ00275.1]; RBU55_02875 [WMJ02972.1]; RBU55_00140 [WMI99996.1]; RBU55_06020 [WMJ01111.1]
CBM92 (1): RBU55_11345 [WMJ02114.1]

Name of this entry: Pseudomonas chlororaphis subsp. aurantiaca IRHB3.